Histidine metabolism - Agrobacterium rubi
KEGG pathway arui00340
Organism: Agrobacterium rubi (Prokaryotes > Bacteria > Alphaproteobacteria > Agrobacterium)
The steps and any description are KEGG's general ones. This genome's genes are matched to them by orthology.
Class: Metabolism > Amino acid metabolism

## Histidine biosynthesis, PRPP => histidine (module M00026, complete in this genome)
Step 1: 5-Phospho-alpha-D-ribose 1-diphosphate <=> 1-(5-Phospho-D-ribosyl)-ATP. 1-(5-Phospho-D-ribosyl)-ATP + Diphosphate <=> ATP + 5-Phospho-alpha-D-ribose 1-diphosphate (R01071, EC 2.4.2.17). Catalysed by ATP phosphoribosyltransferase: G6M88_10430; ATP phosphoribosyltransferase regulatory subunit: G6M88_10425.
Step 2: 1-(5-Phospho-D-ribosyl)-ATP => Phosphoribosyl-AMP. 1-(5-Phospho-D-ribosyl)-ATP + H2O <=> Phosphoribosyl-AMP + Diphosphate (R04035, EC 3.6.1.31). Catalysed by phosphoribosyl-ATP pyrophosphohydrolase: G6M88_07720.
Step 3: Phosphoribosyl-AMP => 5-(5-Phospho-D-ribosylaminoformimino)-1-(5-phosphoribosyl)-imidazole-4-carboxamide. Phosphoribosyl-AMP + H2O <=> 5-(5-Phospho-D-ribosylaminoformimino)-1-(5-phosphoribosyl)-imidazole-4-carboxamide (R04037, EC 3.5.4.19). Catalysed by phosphoribosyl-AMP cyclohydrolase: hisI (G6M88_02065).
Step 4: 5-(5-Phospho-D-ribosylaminoformimino)-1-(5-phosphoribosyl)-imidazole-4-carboxamide <=> N-(5'-Phospho-D-1'-ribulosylformimino)-5-amino-1-(5''-phospho-D-ribosyl)-4-imidazolecarboxamide (R04640, EC 5.3.1.16). Catalysed by phosphoribosylformimino-5-aminoimidazole carboxamide ribotide isomerase: hisA (G6M88_07730).
Step 5: N-(5'-Phospho-D-1'-ribulosylformimino)-5-amino-1-(5''-phospho-D-ribosyl)-4-imidazolecarboxamide => D-erythro-1-(Imidazol-4-yl)glycerol 3-phosphate. N-(5'-Phospho-D-1'-ribulosylformimino)-5-amino-1-(5''-phospho-D-ribosyl)-4-imidazolecarboxamide + L-Glutamine <=> D-erythro-1-(Imidazol-4-yl)glycerol 3-phosphate + 1-(5'-Phosphoribosyl)-5-amino-4-imidazolecarboxamide + L-Glutamate (R04558, EC 4.3.2.10). Catalysed by imidazole glycerol-phosphate synthase subunit HisF: hisF (G6M88_07725); imidazole glycerol-phosphate synthase subunit HisH: hisH (G6M88_07735).
Step 6: D-erythro-1-(Imidazol-4-yl)glycerol 3-phosphate => 3-(Imidazol-4-yl)-2-oxopropyl phosphate. D-erythro-1-(Imidazol-4-yl)glycerol 3-phosphate <=> 3-(Imidazol-4-yl)-2-oxopropyl phosphate + H2O (R03457, EC 4.2.1.19). Catalysed by imidazoleglycerol-phosphate dehydratase: hisB (G6M88_07745).
Step 7: 3-(Imidazol-4-yl)-2-oxopropyl phosphate <=> L-Histidinol phosphate. L-Histidinol phosphate + 2-Oxoglutarate <=> 3-(Imidazol-4-yl)-2-oxopropyl phosphate + L-Glutamate (R03243, EC 2.6.1.9). Catalysed by histidinol-phosphate aminotransferase: G6M88_12415, G6M88_18195.
Step 8: L-Histidinol phosphate => L-Histidinol. L-Histidinol phosphate + H2O <=> L-Histidinol + Orthophosphate (R03013, EC 3.1.3.15). Catalysed by histidinol-phosphatase: hisN (G6M88_05425).
Step 9: L-Histidinol => L-Histidinal. L-Histidinol + NAD+ <=> L-Histidinal + NADH + H+ (R03012, EC 1.1.1.23). Catalysed by histidinol dehydrogenase: hisD (G6M88_10030).
Step 10: L-Histidinal => L-Histidine. L-Histidinal + H2O + NAD+ <=> L-Histidine + NADH + H+ (R01163, EC 1.1.1.23). Catalysed by histidinol dehydrogenase: hisD.

## Histidine degradation, histidine => N-formiminoglutamate => glutamate (module M00045, complete in this genome)
Step 1: L-Histidine => Urocanate. L-Histidine <=> Urocanate + Ammonia (R01168, EC 4.3.1.3). Catalysed by histidine ammonia-lyase: G6M88_15210, hutH (G6M88_17620).
Step 2: Urocanate => 4-Imidazolone-5-propanoate. 4-Imidazolone-5-propanoate <=> Urocanate + H2O (R02914, EC 4.2.1.49). Catalysed by urocanate hydratase: G6M88_17610.
Step 3: 4-Imidazolone-5-propanoate => N-Formimino-L-glutamate. 4-Imidazolone-5-propanoate + H2O <=> N-Formimino-L-glutamate (R02288, EC 3.5.2.7). Catalysed by imidazolonepropionase: G6M88_17625.
Step 4: N-Formimino-L-glutamate => N-Formyl-L-glutamate. N-Formimino-L-glutamate + H2O <=> N-Formyl-L-glutamate + Ammonia (R02286, EC 3.5.3.13). Catalysed by formimidoylglutamate deiminase: G6M88_17630.
Step 5: N-Formyl-L-glutamate => L-Glutamate. N-Formyl-L-glutamate + H2O <=> Formate + L-Glutamate (R00525, EC 3.5.1.68). Catalysed by N-formylglutamate deformylase: hutG (G6M88_17615).

## Further reactions
- L-Glutamate + L-Cysteine => gamma-L-Glutamyl-L-cysteine. ATP + L-Glutamate + L-Cysteine <=> ADP + Orthophosphate + gamma-L-Glutamyl-L-cysteine (R00894, EC 6.3.2.2). Catalysed by glutamate---cysteine ligase: G6M88_10335.
- Imidazole-4-acetaldehyde => Imidazole-4-acetate. Imidazole-4-acetaldehyde + NAD+ + H2O <=> Imidazole-4-acetate + NADH + H+ (R04065, EC 1.2.1.3). Catalysed by aldehyde dehydrogenase (NAD+): G6M88_21665.

## Modules complete in this genome
- Histidine biosynthesis, PRPP => histidine (M00026)
- Histidine degradation, histidine => N-formiminoglutamate => glutamate (M00045)
